A KEGG organism pathway
Organism: Bifidobacterium breve ACS-071-V-Sch8b (Prokaryotes > Bacteria > Actinomycetota > Bifidobacterium)
The steps and any description are KEGG's general ones. This genome's genes are matched to them by orthology.

[Reaction sequence 1]
(1) beta-D-Glucose 6-phosphate => D-Glucono-1,5-lactone 6-phosphate. beta-D-Glucose 6-phosphate + NADP+ <=> D-Glucono-1,5-lactone 6-phosphate + NADPH + H+ (R02736, EC 1.1.1.363, 1.1.1.49). Catalysed by glucose-6-phosphate 1-dehydrogenase: zwf (HMPREF9228_0249). Alternatively: beta-D-Glucose 6-phosphate + NAD+ <=> D-Glucono-1,5-lactone 6-phosphate + NADH + H+ (R10907, EC 1.1.1.363). Catalysed by glucose-6-phosphate 1-dehydrogenase: zwf.
(2) D-Glucono-1,5-lactone 6-phosphate => 6-Phospho-D-gluconate. D-Glucono-1,5-lactone 6-phosphate + H2O <=> 6-Phospho-D-gluconate (R02035, EC 3.1.1.31). Catalysed by 6-phosphogluconolactonase: pgl (HMPREF9228_0247); 6-phosphogluconolactonase: HMPREF9228_0206.
(3) 6-Phospho-D-gluconate => D-Ribulose 5-phosphate. 6-Phospho-D-gluconate + NADP+ <=> D-Ribulose 5-phosphate + CO2 + NADPH + H+ (R01528, EC 1.1.1.44). Catalysed by 6-phosphogluconate dehydrogenase: gnd (HMPREF9228_0246). Alternatively: 6-Phospho-D-gluconate + NAD+ <=> D-Ribulose 5-phosphate + CO2 + NADH + H+ (R10221, EC 1.1.1.343). Catalysed by 6-phosphogluconate dehydrogenase: gnd.
(4) D-Ribulose 5-phosphate <=> D-Xylulose 5-phosphate (R01529, EC 5.1.3.1). Catalysed by ribulose-phosphate 3-epimerase: rpe (HMPREF9228_0815).
(5) From the product of step 3: D-Ribulose 5-phosphate <=> D-Ribose 5-phosphate. D-Ribose 5-phosphate <=> D-Ribulose 5-phosphate (R01056, EC 5.3.1.6). Catalysed by ribose 5-phosphate isomerase A: rpiA (HMPREF9228_1653).
(6) D-Ribose 5-phosphate + D-Xylulose 5-phosphate <=> Sedoheptulose 7-phosphate + D-Glyceraldehyde 3-phosphate. Sedoheptulose 7-phosphate + D-Glyceraldehyde 3-phosphate <=> D-Ribose 5-phosphate + D-Xylulose 5-phosphate (R01641, EC 2.2.1.1). Catalysed by transketolase: tkt (HMPREF9228_0859).
(7) Sedoheptulose 7-phosphate + D-Glyceraldehyde 3-phosphate <=> D-Erythrose 4-phosphate + D-Fructose 6-phosphate (R08575, EC 2.2.1.2). Catalysed by transaldolase: tal (HMPREF9228_0860).
(8) D-Erythrose 4-phosphate + D-Xylulose 5-phosphate <=> D-Fructose 6-phosphate + D-Glyceraldehyde 3-phosphate. D-Fructose 6-phosphate + D-Glyceraldehyde 3-phosphate <=> D-Erythrose 4-phosphate + D-Xylulose 5-phosphate (R01067, EC 2.2.1.1). Catalysed by transketolase: tkt.
(9) D-Fructose 6-phosphate <=> alpha-D-Glucose 6-phosphate. alpha-D-Glucose 6-phosphate <=> D-Fructose 6-phosphate (R13199, EC 5.3.1.9). Catalysed by glucose-6-phosphate isomerase: pgi (HMPREF9228_0420).
(10) alpha-D-Glucose 6-phosphate <=> beta-D-Glucose 6-phosphate (R02739, EC 5.3.1.9). Catalysed by glucose-6-phosphate isomerase: pgi.

[Further reactions]
D-arabino-Hex-3-ulose 6-phosphate <=> D-Fructose 6-phosphate (R05339, EC 5.3.1.27). Catalysed by 6-phospho-3-hexuloisomerase: HMPREF9228_1869.
D-Fructose 1,6-bisphosphate <=> D-Glyceraldehyde 3-phosphate. D-Fructose 1,6-bisphosphate <=> Glycerone phosphate + D-Glyceraldehyde 3-phosphate (R01068, EC 4.1.2.13). Catalysed by fructose-bisphosphate aldolase, class II: fbaA (HMPREF9228_0095).
D-Ribose 5-phosphate <=> 5-Phospho-alpha-D-ribose 1-diphosphate. ATP + D-Ribose 5-phosphate <=> AMP + 5-Phospho-alpha-D-ribose 1-diphosphate (R01049, EC 2.7.6.1). Catalysed by ribose-phosphate pyrophosphokinase: prs (HMPREF9228_0267), prs (HMPREF9228_1081).
D-Xylulose 5-phosphate => D-Glyceraldehyde 3-phosphate. D-Xylulose 5-phosphate + Orthophosphate <=> Acetyl phosphate + D-Glyceraldehyde 3-phosphate + H2O (R01621, EC 4.1.2.9). Catalysed by xylulose-5-phosphate/fructose-6-phosphate phosphoketolase: xfp (HMPREF9228_1078).
alpha-D-Glucose 6-phosphate <=> beta-D-Fructose 6-phosphate (R02740, EC 5.3.1.9). Catalysed by glucose-6-phosphate isomerase: pgi.
D-Ribose <=> D-Ribose 5-phosphate. ATP + D-Ribose <=> ADP + D-Ribose 5-phosphate (R01051, EC 2.7.1.15). Catalysed by ribokinase: HMPREF9228_0708, HMPREF9228_1454, HMPREF9228_1463, HMPREF9228_1473.
alpha-D-Ribose 1-phosphate <=> D-Ribose 5-phosphate (R01057, EC 5.4.2.2). Catalysed by phosphoglucomutase: pgm (HMPREF9228_1648).
Deoxyribose <=> 2-Deoxy-D-ribose 5-phosphate. 2-Deoxy-D-ribose 5-phosphate + ADP <=> Deoxyribose + ATP (R02750, EC 2.7.1.15). Catalysed by ribokinase: HMPREF9228_0708, HMPREF9228_1454, HMPREF9228_1463, HMPREF9228_1473.

Name of this pathway: Pentose phosphate pathway - Bifidobacterium breve ACS-071-V-Sch8b
KEGG pathway bbv00030
Class: Metabolism > Carbohydrate metabolism

[Modules complete in this genome]
Pentose phosphate pathway (Pentose phosphate cycle) (M00004)
PRPP biosynthesis, ribose-5P => PRPP (M00005)
Pentose phosphate pathway, oxidative phase, glucose-6P => ribulose-5P (M00006)
Pentose phosphate pathway, non-oxidative phase, fructose-6P => ribose-5P (M00007)
